Path2Models BMID000000141771: Other types of O-glycan biosynthesis
Organism: Ashbya gossypii (strain ATCC 10895 / CBS 109.51 / FGSC 9923 / NRRL Y-1056)
5 reactions and 7 genes.
The model assigns no subsystems; reactions are grouped by the KEGG pathway of their KEGG reaction, so a group may be only a fragment of its pathway. Arrows are two-way because the pipeline did not curate directions.

1. MNXR48822_i, EC 2.4.1.109
   Dolichyl phosphate D-mannose + Protein serine <-> MNXM7893 + Dolichyl phosphate  (intracellular)
   Genes: PMT7 or PMT4 or PMT2 or PMT1

2. MNXR61090_i, EC 2.4.1.-
   GDP(2-) + MNXM9253 <-> MNXM7893 + GDP-alpha-D-mannose  (intracellular)
   Genes: KTR1 or AGOS_AGL267C

3. MNXR61093_i, EC 2.4.1.-
   GDP-alpha-D-mannose + MNXM9314 <-> MNXM13352 + GDP(2-)  (intracellular)
   Genes: AGOS_ABR245C

4. MNXR61092_i, EC 2.4.1.-
   GDP-alpha-D-mannose + MNXM9337 <-> GDP(2-) + MNXM9314  (intracellular)
   Genes: AGOS_ABR245C

5. MNXR61091_i, EC 2.4.1.-
   GDP-alpha-D-mannose + MNXM9253 <-> GDP(2-) + MNXM9337  (intracellular)
   Genes: KTR1 or AGOS_AGL267C

Genes: AGOS_ABR245C, KTR1, AGOS_AGL267C, PMT7, PMT4, PMT2, PMT1